A KEGG organism pathway
Organism: Rhodococcus jostii (Prokaryotes > Bacteria > Actinomycetota > Rhodococcus)
Projected from a reference pathway through KEGG orthologs, so not all of it need apply to this organism.

Reaction sequence 1
Step 1: L-Ornithine <=> L-Glutamate 5-semialdehyde. L-Ornithine + 2-Oxoglutarate <=> L-Glutamate 5-semialdehyde + L-Glutamate (R00667, EC 2.6.1.13). Catalysed by ornithine--oxo-acid transaminase: rocD (RHA1_ro06169).
Step 2: L-Glutamate 5-semialdehyde <=> (S)-1-Pyrroline-5-carboxylate. L-Glutamate 5-semialdehyde <=> (S)-1-Pyrroline-5-carboxylate + H2O (R03314). Non-enzymatic.
Step 3: (S)-1-Pyrroline-5-carboxylate <=> L-Proline. L-Proline + NAD+ <=> (S)-1-Pyrroline-5-carboxylate + NADH + H+ (R01248, EC 1.5.1.2). Catalysed by pyrroline-5-carboxylate reductase: RHA1_ro02061. Alternatively: L-Proline + NADP+ <=> (S)-1-Pyrroline-5-carboxylate + NADPH + H+ (R01251, EC 1.5.1.2). Catalysed by pyrroline-5-carboxylate reductase: RHA1_ro02061.
Step 4: L-Proline => (S)-1-Pyrroline-5-carboxylate. L-Proline + Quinone <=> (S)-1-Pyrroline-5-carboxylate + Hydroquinone (R01253, EC 1.5.5.2). Catalysed by proline dehydrogenase: RHA1_ro00349, RHA1_ro05952.

Reaction sequence 2
Step 1: L-Glutamate => L-Glutamyl 5-phosphate. ATP + L-Glutamate <=> ADP + L-Glutamyl 5-phosphate (R00239, EC 2.7.2.11). Catalysed by glutamate 5-kinase: proB (RHA1_ro01310).
Step 2: L-Glutamyl 5-phosphate => L-Glutamate 5-semialdehyde. L-Glutamate 5-semialdehyde + Orthophosphate + NADP+ <=> L-Glutamyl 5-phosphate + NADPH + H+ (R03313, EC 1.2.1.41). Catalysed by glutamate-5-semialdehyde dehydrogenase: proA (RHA1_ro01300).
Step 3: L-Glutamate 5-semialdehyde <=> (S)-1-Pyrroline-5-carboxylate. L-Glutamate 5-semialdehyde <=> (S)-1-Pyrroline-5-carboxylate + H2O (R03314). Non-enzymatic.
Step 4: (S)-1-Pyrroline-5-carboxylate <=> L-Proline. Reaction R01251 (RHA1_ro02061), as in step 3 of reaction sequence 1.

Reaction sequence 3 (genes listed for only part of it)
Step 1: Putrescine => gamma-L-Glutamylputrescine. Reaction R07414. No gene is listed for this step.
Step 2: gamma-L-Glutamylputrescine => gamma-Glutamyl-gamma-aminobutyraldehyde. gamma-L-Glutamylputrescine + H2O + Oxygen <=> gamma-Glutamyl-gamma-aminobutyraldehyde + Ammonia + Hydrogen peroxide (R07415, EC 1.4.3.-). Catalysed by gamma-glutamylputrescine oxidase: RHA1_ro03303.
Step 3: gamma-Glutamyl-gamma-aminobutyraldehyde => 4-(L-gamma-Glutamylamino)butanoate. gamma-Glutamyl-gamma-aminobutyraldehyde + NAD+ + H2O <=> 4-(L-gamma-Glutamylamino)butanoate + NADH + H+ (R07417, EC 1.2.1.99). Catalysed by 4-(gamma-glutamylamino)butanal dehydrogenase: RHA1_ro01791. Alternatively: gamma-Glutamyl-gamma-aminobutyraldehyde + NADP+ + H2O <=> 4-(L-gamma-Glutamylamino)butanoate + NADPH + H+ (R07418, EC 1.2.1.99). Catalysed by 4-(gamma-glutamylamino)butanal dehydrogenase: RHA1_ro01791.
Step 4: 4-(L-gamma-Glutamylamino)butanoate => 4-Aminobutanoate. Reaction R07419. No gene is listed for this step.

Reaction sequence 4 (genes listed for only part of it)
Step 1: Putrescine => N-Acetylputrescine. Reaction R01156. No gene is listed for this step.
Step 2: N-Acetylputrescine => N4-Acetylaminobutanal. N-Acetylputrescine + H2O + Oxygen <=> N4-Acetylaminobutanal + Ammonia + Hydrogen peroxide (R04025, EC 1.4.3.4). Catalysed by monoamine oxidase: RHA1_ro01769, RHA1_ro05707.
Step 3: N4-Acetylaminobutanal => 4-Acetamidobutanoate. N4-Acetylaminobutanal + NAD+ + H2O <=> 4-Acetamidobutanoate + NADH + H+ (R05050, EC 1.2.1.3). Catalysed by aldehyde dehydrogenase (NAD+): RHA1_ro10302, RHA1_ro05244, RHA1_ro04663, RHA1_ro03066, RHA1_ro07077, aldH1 (RHA1_ro08090), RHA1_ro06678, RHA1_ro00340, RHA1_ro00395, RHA1_ro00646, RHA1_ro03358, RHA1_ro05182, RHA1_ro01771.
Step 4: 4-Acetamidobutanoate => 4-Aminobutanoate. Reaction R01987. No gene is listed for this step.

Further reactions
* S-Adenosylmethioninamine + Putrescine => Spermidine. S-Adenosylmethioninamine + Putrescine <=> 5'-Methylthioadenosine + Spermidine (R01920, EC 2.5.1.16). Catalysed by spermidine synthase: RHA1_ro02313.
* L-Glutamate 5-semialdehyde => L-Glutamate. L-Glutamate 5-semialdehyde + NADP+ + H2O <=> L-Glutamate + NADPH + H+ (R13148, EC 1.2.1.88). Catalysed by 1-pyrroline-5-carboxylate dehydrogenase: rocA2 (RHA1_ro05951), rocA1 (RHA1_ro00348).
* N(omega)-Hydroxyarginine => Nitric oxide. 2 N(omega)-Hydroxyarginine + Reduced flavodoxin + 2 Oxygen <=> 2 L-Citrulline + 2 Nitric oxide + Oxidized flavodoxin + 2 H2O (R11713, EC 1.14.14.47). Catalysed by nitric-oxide synthase, bacterial: nos (RHA1_ro02793).
* 4-Guanidinobutanamide => 4-Guanidinobutanoate. 4-Guanidinobutanamide + H2O <=> 4-Guanidinobutanoate + Ammonia (R03180, EC 3.5.1.4). Catalysed by amidase: RHA1_ro04406, RHA1_ro04799, amiE (RHA1_ro10169), RHA1_ro02852, RHA1_ro04008, RHA1_ro03211, RHA1_ro03496, amdA (RHA1_ro00359), RHA1_ro01236, RHA1_ro06028.
* L-Arginine => N(omega)-Hydroxyarginine. 2 L-Arginine + 2 Reduced flavodoxin + 2 Oxygen <=> 2 N(omega)-Hydroxyarginine + 2 Oxidized flavodoxin + 2 H2O (R11712, EC 1.14.14.47). Catalysed by nitric-oxide synthase, bacterial: nos.
* Agmatine => N-Carbamoylputrescine. Agmatine + H2O <=> N-Carbamoylputrescine + Ammonia (R01416, EC 3.5.3.12). Catalysed by agmatine deiminase: RHA1_ro05591, RHA1_ro04385.
* N-Carbamoylputrescine => Putrescine. N-Carbamoylputrescine + H2O <=> Putrescine + CO2 + Ammonia (R01152, EC 3.5.1.53). Catalysed by N-carbamoylputrescine amidase: RHA1_ro05592, RHA1_ro04386.
* Putrescine => 4-Aminobutyraldehyde. Putrescine + Oxygen + H2O <=> 4-Aminobutyraldehyde + Ammonia + Hydrogen peroxide (R01151, EC 1.4.3.10). Catalysed by putrescine oxidase: RHA1_ro05606.
* 4-Aminobutyraldehyde => 4-Aminobutanoate. 4-Aminobutyraldehyde + NADP+ + H2O <=> 4-Aminobutanoate + NADPH + H+ (R01986, EC 1.2.1.3). Catalysed by aldehyde dehydrogenase (NAD+): RHA1_ro10302, RHA1_ro05244, RHA1_ro04663, RHA1_ro03066, RHA1_ro07077, aldH1, RHA1_ro06678, RHA1_ro00340, RHA1_ro00395, RHA1_ro00646, RHA1_ro03358, RHA1_ro05182, RHA1_ro01771.
* 4-Aminobutyraldehyde => 4-Aminobutanoate. 4-Aminobutyraldehyde + NAD+ + H2O <=> 4-Aminobutanoate + NADH + H+ (R02549, EC 1.2.1.19, 1.2.1.3). Catalysed by aldehyde dehydrogenase (NAD+): RHA1_ro10302, RHA1_ro05244, RHA1_ro04663, RHA1_ro03066, RHA1_ro07077, aldH1, RHA1_ro06678, RHA1_ro00340, RHA1_ro00395, RHA1_ro00646, RHA1_ro03358, RHA1_ro05182, RHA1_ro01771; aminobutyraldehyde dehydrogenase: RHA1_ro02892.
* Putrescine => 4-Aminobutyraldehyde. Putrescine + Pyruvate <=> 4-Aminobutyraldehyde + L-Alanine (R08714, EC 2.6.1.113). Catalysed by putrescine---pyruvate transaminase: bioA2 (RHA1_ro06796).
* Creatinine <=> Creatine. Creatinine + H2O <=> Creatine (R01884, EC 3.5.2.10). Catalysed by creatinine amidohydrolase: RHA1_ro10434.
* Creatinine => N-Methylhydantoin. Creatinine + H2O <=> N-Methylhydantoin + Ammonia (R02922, EC 3.5.4.21). Catalysed by cytosine/creatinine deaminase: RHA1_ro05151.
* N-Methylhydantoin <=> N-Carbamoylsarcosine. ATP + N-Methylhydantoin + 2 H2O <=> ADP + Orthophosphate + N-Carbamoylsarcosine (R03187, EC 3.5.2.14). Catalysed by N-methylhydantoinase A: hyuA (RHA1_ro00479), RHA1_ro10160, RHA1_ro03487; N-methylhydantoinase B: hyuB (RHA1_ro00480), RHA1_ro03486.
* L-Glutamate 5-semialdehyde => L-Glutamate. L-Glutamate 5-semialdehyde + NAD+ + H2O <=> L-Glutamate + NADH + H+ (R00245, EC 1.2.1.88). Catalysed by 1-pyrroline-5-carboxylate dehydrogenase: rocA2, rocA1.
* (S)-1-Pyrroline-5-carboxylate => L-Glutamate. (S)-1-Pyrroline-5-carboxylate + NAD+ + 2 H2O <=> L-Glutamate + NADH + H+ (R00707, EC 1.2.1.88). Catalysed by 1-pyrroline-5-carboxylate dehydrogenase: rocA2, rocA1.
* L-1-Pyrroline-3-hydroxy-5-carboxylate => Hydroxyproline. Hydroxyproline + NAD+ <=> L-1-Pyrroline-3-hydroxy-5-carboxylate + NADH + H+ (R03291, EC 1.5.1.2). Catalysed by pyrroline-5-carboxylate reductase: RHA1_ro02061.
* L-1-Pyrroline-3-hydroxy-5-carboxylate => Hydroxyproline. Hydroxyproline + NADP+ <=> L-1-Pyrroline-3-hydroxy-5-carboxylate + NADPH + H+ (R03293, EC 1.5.1.2). Catalysed by pyrroline-5-carboxylate reductase: RHA1_ro02061.
* L-4-Hydroxyglutamate semialdehyde => L-erythro-4-Hydroxyglutamate. L-erythro-4-Hydroxyglutamate + NADH + H+ <=> L-4-Hydroxyglutamate semialdehyde + NAD+ + H2O (R05051, EC 1.2.1.88). Catalysed by 1-pyrroline-5-carboxylate dehydrogenase: rocA2, rocA1.
* L-erythro-4-Hydroxyglutamate => (4R)-4-Hydroxy-2-oxoglutarate. L-erythro-4-Hydroxyglutamate + 2-Oxoglutarate <=> (4R)-4-Hydroxy-2-oxoglutarate + L-Glutamate (R05052, EC 2.6.1.1). Catalysed by aspartate aminotransferase: aspC (RHA1_ro03290).
* L-1-Pyrroline-3-hydroxy-5-carboxylate => L-erythro-4-Hydroxyglutamate. L-1-Pyrroline-3-hydroxy-5-carboxylate + NAD+ + 2 H2O <=> L-erythro-4-Hydroxyglutamate + NADH + H+ (R04444, EC 1.2.1.88). Catalysed by 1-pyrroline-5-carboxylate dehydrogenase: rocA2, rocA1.
* L-1-Pyrroline-3-hydroxy-5-carboxylate => L-erythro-4-Hydroxyglutamate. L-1-Pyrroline-3-hydroxy-5-carboxylate + NADP+ + 2 H2O <=> L-erythro-4-Hydroxyglutamate + NADPH + H+ (R04445, EC 1.2.1.88). Catalysed by 1-pyrroline-5-carboxylate dehydrogenase: rocA2, rocA1.
* L-Proline <=> D-Proline (R01255, EC 5.1.1.4). Catalysed by proline racemase: RHA1_ro05288, RHA1_ro04566.
* Peptide => L-Proline. Peptide + H2O <=> L-Proline + Peptide (R00135, EC 3.4.11.5). Catalysed by proline iminopeptidase: RHA1_ro03520, RHA1_ro01171.

Other genes on the map
* RHA1_ro03527: probable guanidinobutyrase [K25365; EC 3.5.3.7, 3.5.3.10]

This pathway is Arginine and proline metabolism - Rhodococcus jostii.
KEGG pathway rha00330
Class: Metabolism > Amino acid metabolism

Modules complete in this genome
* Proline biosynthesis, glutamate => proline (M00015)
* Proline degradation, proline => glutamate (M00970)
* Proline metabolism (M00972)
